N(7)-methylguanine-tRNA biosynthesis in Microvirga vignae

Class: tRNA modification. Proteins placed by automatic annotation (unreviewed entries).

Member: tRNA (guanine(46)-N(7))-methyltransferase (EC 2.1.1.33). Genes: trmB (AA309_05200, A0A0H1RFS2)
  guanosine(46) in tRNA + S-adenosyl-L-methionine = N(7)-methylguanosine(46) in tRNA + S-adenosyl-L-homocysteine [RHEA:42708]
